Organism: Saccharothrix ecbatanensis. Proteins placed by automatic annotation (unreviewed entries).

Member: glycine hydroxymethyltransferase (EC 2.1.2.1). Genes: glyA (F4560_002546, A0A7W9HIY5), glyA (F4560_004794, A0A7W9HN18)
  (6R)-5,10-methylene-5,6,7,8-tetrahydrofolate + glycine + H2O = (6S)-5,6,7,8-tetrahydrofolate + L-serine [RHEA:15481]
Member: methylenetetrahydrofolate reductase (NADH) (EC 1.5.1.54); methylenetetrahydrofolate reductase [NAD(P)H] (EC 1.5.1.20). Genes: F4560_008272 (A0A7W9HU50)
  (6S)-5-methyl-5,6,7,8-tetrahydrofolate + NAD(+) = (6R)-5,10-methylene-5,6,7,8-tetrahydrofolate + NADH + H(+) [RHEA:19821]
Member: methenyltetrahydrofolate cyclohydrolase (EC 3.5.4.9); methylenetetrahydrofolate dehydrogenase (NADP(+)) (EC 1.5.1.5). Genes: folD (F4560_005854, A0A7W9HPY3)
  (6R)-5,10-methenyltetrahydrofolate + H2O = (6R)-10-formyltetrahydrofolate + H(+) [RHEA:23700]
  (6R)-5,10-methylene-5,6,7,8-tetrahydrofolate + NADP(+) = (6R)-5,10-methenyltetrahydrofolate + NADPH [RHEA:22812]

Pathway: tetrahydrofolate interconversion (one-carbon metabolism) in Saccharothrix ecbatanensis.
